Malonyl-CoA biosynthesis in Martinezella hainanensis

Class: Lipid metabolism. Proteins placed by automatic annotation (unreviewed entries).

Sub-pathway: malonyl-CoA from acetyl-CoA
Step 1 of 1: biotin carboxylase (EC 6.3.4.14). Genes: GA0061100_102487 (A0A1C3UKJ7), GA0061100_11131 (A0A1C3W3V0)
  N(6)-biotinyl-L-lysyl-[protein] + hydrogencarbonate + ATP = N(6)-carboxybiotinyl-L-lysyl-[protein] + ADP + phosphate + H(+) [RHEA:13501]
Step 1 of 1: acetyl-CoA carboxytransferase (EC 2.1.3.15). Genes: accD (GA0061100_10436, A0A1C3V0V9), accA (GA0061100_104531, A0A1C3V733)
  N(6)-carboxybiotinyl-L-lysyl-[protein] + acetyl-CoA = N(6)-biotinyl-L-lysyl-[protein] + malonyl-CoA [RHEA:54728]
